EMBL GEMs Anaerocolumna aminovalerica DSM 1283: Lipids
Organism: Anaerocolumna aminovalerica DSM 1283
4 reactions and 1 gene.
The model file names no subsystems; reactions are grouped by the subsystem or pathway that their identifiers have in BiGG, VMH, KEGG or MetaCyc, so a group may be only a fragment of its pathway.

1. Acetyl CoA C acyltransferase  decanoyl CoA, EC 2.3.1.16
   Acetyl-CoA + Decanoyl CoA <-> 3-Oxododecanoyl-CoA + CoA  (cytosol)

2. Acyl CoA dehydrogenase  2 methylbutnoyl CoA, EC 1.3.99.2
   O2 + 2 2-Methylbutanoyl-CoA -> 2 H2O + 2 Trans-2-Methylbut-2-enoyl-CoA  (cytosol)
   Genes: WP_091686105.1

3. Acyl CoA dehydrogenase  decanoyl CoA, EC 1.1.1, 1.3.99.3
   NAD+ + Decanoyl CoA <-> Trans-Dec-2-enoyl-CoA + H+ + NADH  (cytosol)
   Genes: WP_091686105.1

4. 3 hydroxyacyl CoA dehydrogenase
   NAD+ + 3-Hydroxy-2-methylpropanoate -> H+ + NADH + S Methylmalonate semialdehyde  (cytosol)